A KEGG organism pathway
Organism: Augochlora pura (Eukaryotes > Animals > Insects > Hymenoptera)
Derived from the reference map by orthology, which does not show that the pathway is active here.
Only part of this genome's gene assignments is listed here.

Reaction sequence 1:
Step 1: 1-Phosphatidyl-D-myo-inositol => 1-Phosphatidyl-1D-myo-inositol 4-phosphate. ATP + 1-Phosphatidyl-D-myo-inositol <=> ADP + 1-Phosphatidyl-1D-myo-inositol 4-phosphate (R03361, EC 2.7.1.67). Catalysed by phosphatidylinositol 4-kinase A: Pi4kiiialpha (144469933); phosphatidylinositol 4-kinase B: Fwd (144476883).
Step 2: 1-Phosphatidyl-1D-myo-inositol 4-phosphate => 1-Phosphatidyl-D-myo-inositol 4,5-bisphosphate. ATP + 1-Phosphatidyl-1D-myo-inositol 4-phosphate <=> ADP + 1-Phosphatidyl-D-myo-inositol 4,5-bisphosphate (R03469, EC 2.7.1.68). Catalysed by 1-phosphatidylinositol-4-phosphate 5-kinase: Pip5k59b (144476451).
Step 3: 1-Phosphatidyl-D-myo-inositol 4,5-bisphosphate => D-myo-Inositol 1,4,5-trisphosphate. 1-Phosphatidyl-D-myo-inositol 4,5-bisphosphate + H2O <=> D-myo-Inositol 1,4,5-trisphosphate + 1,2-Diacyl-sn-glycerol (R03435, EC 3.1.4.11). Catalysed by phosphatidylinositol phospholipase C, gamma-1: Sl (144469565).
Step 4: D-myo-Inositol 1,4,5-trisphosphate => 1D-myo-Inositol 1,3,4,5-tetrakisphosphate. ATP + D-myo-Inositol 1,4,5-trisphosphate <=> ADP + 1D-myo-Inositol 1,3,4,5-tetrakisphosphate (R03433, EC 2.7.1.127). Catalysed by 1D-myo-inositol-triphosphate 3-kinase: Ip3k1 (144473987).

Further reactions:
- 1D-myo-Inositol 3-phosphate => myo-Inositol. 1D-myo-Inositol 3-phosphate + H2O <=> myo-Inositol + Orthophosphate (R01187, EC 3.1.3.25). Catalysed by myo-inositol-1(or 4)-monophosphatase: 144473137.
- 1-Phosphatidyl-D-myo-inositol => Inositol 1-phosphate. 1-Phosphatidyl-D-myo-inositol + H2O <=> Inositol 1-phosphate + 1,2-Diacyl-sn-glycerol (R03332, EC 3.1.4.11). Catalysed by phosphatidylinositol phospholipase C, gamma-1: Sl.
- Inositol 1-phosphate => myo-Inositol. Inositol 1-phosphate + H2O <=> myo-Inositol + Orthophosphate (R01185, EC 3.1.3.25). Catalysed by myo-inositol-1(or 4)-monophosphatase: 144473137.
- 3-Oxopropanoate => Acetyl-CoA. 3-Oxopropanoate + CoA + NAD+ <=> Acetyl-CoA + CO2 + NADH + H+ (R00705, EC 1.2.1.18, 1.2.1.27). Catalysed by malonate-semialdehyde dehydrogenase (acetylating) / methylmalonate-semialdehyde dehydrogenase: 144470006.
- 3-Oxopropanoate => Acetyl-CoA. 3-Oxopropanoate + CoA + NADP+ <=> Acetyl-CoA + CO2 + NADPH + H+ (R00706, EC 1.2.1.18). Catalysed by malonate-semialdehyde dehydrogenase (acetylating) / methylmalonate-semialdehyde dehydrogenase: 144470006.
- Glycerone phosphate => D-Glyceraldehyde 3-phosphate. D-Glyceraldehyde 3-phosphate <=> Glycerone phosphate (R01015, EC 5.3.1.1). Catalysed by triosephosphate isomerase (TIM): Tpi (144477081).
- 1-Phosphatidyl-D-myo-inositol => 1-Phosphatidyl-1D-myo-inositol 3-phosphate. ATP + 1-Phosphatidyl-D-myo-inositol <=> ADP + 1-Phosphatidyl-1D-myo-inositol 3-phosphate (R03362, EC 2.7.1.137, 2.7.1.154). Catalysed by phosphatidylinositol 3-kinase: Pi3k59f (144478326); phosphatidylinositol-4-phosphate 3-kinase: Pi3k68d (144474771).
- 1-Phosphatidyl-1D-myo-inositol 3-phosphate => 1-Phosphatidyl-D-myo-inositol. 1-Phosphatidyl-1D-myo-inositol 3-phosphate + H2O <=> 1-Phosphatidyl-D-myo-inositol + Orthophosphate (R03363, EC 3.1.3.67). Catalysed by phosphatidylinositol-3,4,5-trisphosphate 3-phosphatase and dual-specificity protein phosphatase PTEN: Pten (144474338).
- Phosphatidylinositol-3,4,5-trisphosphate => 1-Phosphatidyl-D-myo-inositol 4,5-bisphosphate. Phosphatidylinositol-3,4,5-trisphosphate + H2O <=> 1-Phosphatidyl-D-myo-inositol 4,5-bisphosphate + Orthophosphate (R04513, EC 3.1.3.67). Catalysed by phosphatidylinositol-3,4,5-trisphosphate 3-phosphatase and dual-specificity protein phosphatase PTEN: Pten.
- 1-Phosphatidyl-D-myo-inositol 4,5-bisphosphate => 1-Phosphatidyl-1D-myo-inositol 4-phosphate. 1-Phosphatidyl-D-myo-inositol 4,5-bisphosphate + H2O <=> 1-Phosphatidyl-1D-myo-inositol 4-phosphate + Orthophosphate (R04404, EC 3.1.3.36). Catalysed by inositol polyphosphate 5-phosphatase INPP5B/F: Ocrl (144476955); synaptojanin: Synj (144475495).
- 1-Phosphatidyl-1D-myo-inositol 4-phosphate => 1-Phosphatidyl-1D-myo-inositol 3,4-bisphosphate. ATP + 1-Phosphatidyl-1D-myo-inositol 4-phosphate <=> ADP + 1-Phosphatidyl-1D-myo-inositol 3,4-bisphosphate (R05795, EC 2.7.1.154). Catalysed by phosphatidylinositol-4-phosphate 3-kinase: Pi3k68d.
- 1-Phosphatidyl-1D-myo-inositol 3,5-bisphosphate => 1-Phosphatidyl-1D-myo-inositol 5-phosphate. 1-Phosphatidyl-1D-myo-inositol 3,5-bisphosphate + H2O <=> 1-Phosphatidyl-1D-myo-inositol 5-phosphate + Orthophosphate (R10928, EC 3.1.3.95). Catalysed by myotubularin-related protein 1/2: Mtm (144474147); myotubularin-related protein 14: Edtp (144469734).
- 1-Phosphatidyl-1D-myo-inositol 5-phosphate => 1-Phosphatidyl-D-myo-inositol 4,5-bisphosphate. ATP + 1-Phosphatidyl-1D-myo-inositol 5-phosphate <=> ADP + 1-Phosphatidyl-D-myo-inositol 4,5-bisphosphate (R05803, EC 2.7.1.149). Catalysed by 1-phosphatidylinositol-5-phosphate 4-kinase: Pip4k (144469259).
- 1-Phosphatidyl-D-myo-inositol 4,5-bisphosphate => Phosphatidylinositol-3,4,5-trisphosphate. ATP + 1-Phosphatidyl-D-myo-inositol 4,5-bisphosphate <=> ADP + Phosphatidylinositol-3,4,5-trisphosphate (R04545, EC 2.7.1.153). Catalysed by phosphatidylinositol-4,5-bisphosphate 3-kinase catalytic subunit alpha/beta/delta: Pi3k92e (144475313).
- Phosphatidylinositol-3,4,5-trisphosphate => 1-Phosphatidyl-1D-myo-inositol 3,4-bisphosphate. Phosphatidylinositol-3,4,5-trisphosphate + H2O <=> 1-Phosphatidyl-1D-myo-inositol 3,4-bisphosphate + Orthophosphate (R09827, EC 3.1.3.36). Catalysed by inositol polyphosphate 5-phosphatase INPP5B/F: Ocrl; synaptojanin: Synj.
- 1-Phosphatidyl-1D-myo-inositol 3,5-bisphosphate => 1-Phosphatidyl-1D-myo-inositol 3-phosphate. 1-Phosphatidyl-1D-myo-inositol 3,5-bisphosphate + H2O <=> 1-Phosphatidyl-1D-myo-inositol 3-phosphate + Orthophosphate (R12124, EC 3.1.3.-). Catalysed by phosphatidylinositol 3,5-bisphosphate 5-phosphatase: Fig4 (144469995).
- 1-Phosphatidyl-1D-myo-inositol 4-phosphate => 1-Phosphatidyl-D-myo-inositol. 1-Phosphatidyl-1D-myo-inositol 4-phosphate + H2O <=> 1-Phosphatidyl-D-myo-inositol + Orthophosphate (R11680, EC 3.1.3.-). Catalysed by phosphatidylinositol 4-phosphatase: Sac1 (144470107); phosphatidylinositol 4-phosphatase: Sp3 (144468111).
- myo-Inositol 4-phosphate => myo-Inositol. myo-Inositol 4-phosphate + H2O <=> myo-Inositol + Orthophosphate (R01186, EC 3.1.3.25). Catalysed by myo-inositol-1(or 4)-monophosphatase: 144473137.
- D-Glucose 6-phosphate <=> 1D-myo-Inositol 3-phosphate (R07324, EC 5.5.1.4). Catalysed by myo-inositol-1-phosphate synthase: Inos (144471752).

The pathway described above: Inositol phosphate metabolism - Augochlora pura
KEGG pathway apur00562
Class: Metabolism > Carbohydrate metabolism

Modules complete in this genome:
- Inositol phosphate metabolism, PI=> PIP2 => Ins(1,4,5)P3 => Ins(1,3,4,5)P4 (M00130)
